Organism: Schistosoma margrebowiei. Proteins placed by automatic annotation (unreviewed entries).

Sub-pathway: L-homocysteine from S-adenosyl-L-homocysteine
Step 1 of 1: adenosylhomocysteinase (EC 3.13.2.1). Genes: SMRZ_LOCUS7879 (A0A183LVQ4)
  S-adenosyl-L-homocysteine + H2O = L-homocysteine + adenosine [RHEA:21708]

Pathway: L-homocysteine biosynthesis (amino-acid biosynthesis) in Schistosoma margrebowiei.
